Carbohydrate-active enzymes of one genome, by CAZy family (locus or protein name [GenBank protein]).
Glycoside Hydrolases (GH) in 4 proteins; GlycosylTransferases (GT) in 13 proteins; Carbohydrate Esterases (CE) in 1 proteins

GH3 (1): Rh054_06015 [AEK75075.1]
GH23 (1): Rh054_03115 [AEK74592.1]
GH24 (1): Rh054_07055 (fragment) [AEK75260.1]
GHnc (1): Rh054_04050 [AEK74746.1]
GT2 (2): Rh054_03510 [AEK74663.1]; Rh054_01665 [AEK74333.1]
GT2+GT2 (1): Rh054_02660 [AEK74505.1]
GT4 (2): Rh054_03260 [AEK74619.1]; Rh054_02680 [AEK74509.1]
GT19 (1): Rh054_02520 (LpxB) [AEK74482.1]
GT25 (1): Rh054_05875 (fragment) [AEK75056.1]
GT28 (1): Rh054_03190 (MurG) [AEK74607.1]
GT30 (1): Rh054_00705 [AEK74161.1]
GT51 (2): Rh054_06770 [AEK75210.1]; Rh054_01435 [AEK74289.1]
GT119 (2): Rh054_02175 [AEK74422.1]; Rh054_03185 [AEK74606.1]
CE11 (1): Rh054_01935 (LpxC) [AEK74385.1]

This is Rickettsia conorii subsp. heilongjiangensis 054.